A KEGG organism pathway
Organism: Mandrillus leucophaeus (drill) (Eukaryotes > Animals > Mammals > Primates)
Projected from a reference pathway through KEGG orthologs, so not all of it need apply to this organism.

## Interactions and regulation (reference wiring, genes placed by orthology)
Key: -> activation, -| inhibition, => induced expression, =| repressed expression, --- binding, -+- dissociation, ..> indirect effect, -/- lost interaction, ... state change.
VWF group (VWF, THBS1, THBS2, COMP, THBS4, THBS3, LAMC1, LAMB1, LAMA2, LAMA1, FN1, COL1A1, COL1A2, COL2A1, COL4A1, COL4A2, COL4A6, COL4A5, COL4A3, COL4A4, COL6A2, COL6A1, COL6A3, COL6A5, COL6A6, COL9A1, COL9A3, COL9A2, LAMA3, LAMA5, LAMA4, LAMB2, LAMB3, LAMB4, LAMC2, LAMC3, CHAD, RELN, SPP1, VTN, TNXB, TNC, TNN, TNR, IBSP, 105538157 [COL6A]) -> the complex of ITGB1 group (ITGB1, ITGB3, ITGB4, ITGB5, ITGB6, ITGB7, ITGB8) + ITGA2B group (ITGA2B, ITGA1, ITGA2, ITGA3, ITGA4, ITGA5, ITGA6, ITGAV, ITGA7, ITGA8, ITGA9, ITGA10, ITGA11)
FLNA/FLNB --- the complex of ITGB1 group + ITGA2B group
ZYX --- ACTN4/ACTN1; ACTB/ACTG1
ACTN4/ACTN1 --- the complex of ITGB1 group + ITGA2B group
VASP --- the complex of ITGB1 group + ITGA2B group; ACTB/ACTG1
EMP2 --- ITGB1 group
ITGB1 group --- CAV1/CAV3; PRKCA/PRKCB/PRKCG
ITGB1 group -> SRC; PTK2
CAV1/CAV3 -> FYN
FYN -> SHC1 group (SHC1, SHC2, SHC3, SHC4) (phosphorylation)
SHC1 group -> GRB2
GRB2 -> SOS1/SOS2
SOS1/SOS2 -> HRAS
HRAS -> PIK3CA group (PIK3CA, PIK3CB, PIK3CD, PIK3R2, PIK3R1, PIK3R3); RAF1
PIK3CA group is linked to ILK, PDPK1, AKT3/AKT1/AKT2 and VAV2/VAV1/VAV3 via Phosphatidylinositol-3,4,5-trisphosphate
PDPK1 phosphorylates AKT3/AKT1/AKT2
AKT3/AKT1/AKT2 -| GSK3B (phosphorylation)
GSK3B -| CTNNB1 (phosphorylation)
CTNNB1 => CCND1/CCND2/CCND3
ILK --- 105527924 [PXN]
ILK phosphorylates AKT3/AKT1/AKT2
105527924 [PXN] --- the complex of ITGB1 group + ITGA2B group; VCL; PARVA/PARVB/PARVG
105527924 [PXN] ..> ACTB/ACTG1
PARVA/PARVB/PARVG --- the complex of ITGB1 group + ITGA2B group; ILK; ACTB/ACTG1
VCL --- ACTN4/ACTN1; TLN1/TLN2; ACTB/ACTG1
TLN1/TLN2 --- the complex of ITGB1 group + ITGA2B group
VAV2/VAV1/VAV3 -> RAC1 group (RAC1, RAC2, RAC3, 105546567 [RAC1])
RAC1 group -> PAK1 group (PAK1, PAK2, PAK3, PAK4, PAK5, PAK6)
RAC1 group ..> MAPK8/MAPK10/MAPK9 (phosphorylation)
RAC1 group -> ACTB/ACTG1 (indirect effect)
PAK1 group phosphorylates RAF1 and MAP2K1
PAK1 group -| MYLK2 group (MYLK2, MYLK, MYLK4, MYLK3) (phosphorylation)
MYLK2 group -> MYL5 group (MYL5, MYL7, MYL9, MYL2, MYL10, MYL12B, MYL11, 105551171 [MYL12]) (phosphorylation)
MYL5 group -> ACTB/ACTG1
RAF1 phosphorylates MAP2K1
RAF1 -| BAD (phosphorylation)
MAP2K1 phosphorylates MAPK3/MAPK1
MAP2K1 -| BAD (phosphorylation)
MAPK3/MAPK1 phosphorylates ELK1 and BCL2
ELK1 => CCND1/CCND2/CCND3; BIRC3/BIRC2/XIAP
MAPK8/MAPK10/MAPK9 phosphorylates JUN
JUN => CCND1/CCND2/CCND3
PRKCA/PRKCB/PRKCG -> PTK2 (phosphorylation)
PTK2 -> PIK3CA group; GRB2
PTK2 phosphorylates SRC, RASGRF1 and BCAR1
PTK2 -> SHC1 group; 105527924 [PXN] (phosphorylation)
PTK2 ..> CAPN2
RASGRF1 -> RHOA
RHOA -> DIAPH1; ROCK1/ROCK2; PIP5K1B/PIP5K1A/PIP5K1C
ROCK1/ROCK2 phosphorylates MYL5 group
ROCK1/ROCK2 -| PPP1CC group (PPP1CC, PPP1CB, PPP1CA, PPP1R12A, PPP1R12B, PPP1R12C) (phosphorylation)
PPP1CC group -| MYL5 group (dephosphorylation)
DIAPH1 ..> ACTB/ACTG1
PIP5K1B/PIP5K1A/PIP5K1C is linked to VCL and ACTB/ACTG1 via 1-Phosphatidyl-D-myo-inositol 4,5-bisphosphate
SRC phosphorylates ARHGAP35/ARHGAP5
ARHGAP35/ARHGAP5 -| RHOA
CAPN2 -| TLN1/TLN2
BCAR1 -> CRK/CRKL
CRK/CRKL -> DOCK1; RAPGEF1; 105527924 [PXN]
RAPGEF1 -> RAP1A/RAP1B
RAP1A/RAP1B -> MAPK8/MAPK10/MAPK9; BRAF
BRAF phosphorylates MAP2K1
DOCK1 -> RAC1 group
PTEN -| PTK2 (dephosphorylation)
PTEN -| Phosphatidylinositol-3,4,5-trisphosphate (dephosphorylation)
Phosphatidylinositol-3,4,5-trisphosphate -> ILK; PDPK1; AKT3/AKT1/AKT2
CDC42 -> PAK1 group
CDC42 -> ACTB/ACTG1; RAC1 group (indirect effect)
EGF group (EGF, PDGFA, PDGFB, VEGFA, VEGFB, PGF, VEGFC, VEGFD, PDGFC, PDGFD, IGF1, HGF) -> EGFR group (EGFR, PDGFRA, ERBB2, IGF1R, PDGFRB, FLT1, FLT4, KDR, MET)
EGFR group -> SHC1 group; PTK2; PIK3CA group
EMP1 --- EGFR group

## Genes
COL1A1 (105553265): collagen alpha-1(I) chain [K06236]
COL1A2 (105535560): collagen alpha-2(I) chain isoform X1 [K06236]
COL2A1 (105544943): collagen alpha-1(II) chain isoform X1 [K19719]
COL4A1 (105546552): collagen alpha-1(IV) chain [K06237]
COL4A2 (105546564): collagen alpha-2(IV) chain [K06237]
COL4A6 (105541413): collagen alpha-6(IV) chain isoform X1 [K06237]
COL4A5 (105541512): collagen alpha-5(IV) chain [K06237]
COL4A3 (105543172): collagen alpha-3(IV) chain [K06237]
COL4A4 (105543173): collagen alpha-4(IV) chain [K06237]
COL6A2 (105551554): collagen alpha-2(VI) chain isoform X1 [K06238]
COL6A1 (105551555): collagen alpha-1(VI) chain [K06238]
COL6A3 (105539834): collagen alpha-3(VI) chain isoform X1 [K06238]
105538157: collagen alpha-4(VI) chain-like [K06238]
COL6A5 (105538158): collagen alpha-5(VI) chain isoform X1 [K06238]
COL6A6 (105538159): collagen alpha-6(VI) chain [K06238]
COL9A1 (105531466): collagen alpha-1(IX) chain isoform X1 [K08131]
COL9A3 (105548366): collagen alpha-3(IX) chain [K08131]
COL9A2 (105537944): collagen alpha-2(IX) chain [K08131]
LAMA2 (105551977): laminin subunit alpha-2 [K05637]
LAMA1 (105549719): LOW QUALITY PROTEIN: laminin subunit alpha-1 [K05637]
LAMA3 (105545233): laminin subunit alpha-3 isoform X1 [K06240]
LAMA5 (105548407): LOW QUALITY PROTEIN: laminin subunit alpha-5 [K06240]
LAMA4 (105532439): laminin subunit alpha-4 isoform X1 [K06241]
LAMB1 (105544087): laminin subunit beta-1 isoform X1 [K05636]
LAMB2 (105540363): laminin subunit beta-2 [K06243]
LAMB3 (105536421): laminin subunit beta-3 [K06244]
LAMB4 (105544107): laminin subunit beta-4 [K06245]
LAMC1 (105550421): laminin subunit gamma-1 [K05635]
LAMC2 (105550424): laminin subunit gamma-2 [K06246]
LAMC3 (105532867): laminin subunit gamma-3 [K06247]
CHAD (105553257): chondroadherin [K06248]
RELN (105543273): reelin [K06249; EC 3.4.21.-]
THBS1 (105546194): thrombospondin-1 [K16857]
THBS2 (105553558): thrombospondin-2 [K04659]
COMP (105547095): cartilage oligomeric matrix protein isoform X1 [K04659]
THBS4 (105548283): thrombospondin-4 [K04659]
THBS3 (105544845): thrombospondin-3 isoform X1 [K04659]
FN1 (105528087): fibronectin [K05717]
SPP1 (105547229): osteopontin isoform X1 [K06250]
VTN (105552039): vitronectin isoform X1 [K06251]
TNXB (105531513): tenascin-X [K06252]
TNC (105552734): tenascin isoform X1 [K06252]
TNN (105540723): tenascin-N [K06252]
TNR (105540726): tenascin-R [K06252]
VWF (105541774): von Willebrand factor [K03900]
IBSP (105547231): bone sialoprotein 2 [K06253]
ITGA1 (105552123): integrin alpha-1 [K06480]
ITGA2 (105552128): integrin alpha-2 [K06481]
ITGA2B (105543805): integrin alpha-IIb [K06476]
ITGA3 (105553271): integrin alpha-3 isoform X1 [K06482]
ITGA4 (105553874): integrin alpha-4 [K06483]
ITGA5 (105548552): integrin alpha-5 [K06484]
ITGA6 (105548065): integrin alpha-6 isoform X1 [K06485]
ITGA7 (105532010): integrin alpha-7 isoform X1 [K06583]
ITGA8 (105530532): integrin alpha-8 isoform X1 [K06584]
ITGA9 (105553436): integrin alpha-9 [K06585]
ITGA10 (105550282): integrin alpha-10 isoform X1 [K06586]
ITGA11 (105530986): integrin alpha-11 isoform X1 [K06587]
ITGAV (105553894): integrin alpha-V isoform X1 [K06487]
ITGB1 (105549004): integrin beta-1 [K05719]
ITGB3 (105534546): integrin beta-3 isoform X1 [K06493]
ITGB4 (105528575): integrin beta-4 [K06525]
ITGB5 (105533226): integrin beta-5 [K06588]
ITGB6 (105547780): integrin beta-6 isoform X1 [K06589]
ITGB7 (105555020): integrin beta-7 [K06590]
ITGB8 (105534972): integrin beta-8 isoform X1 [K06591]
EMP2 (105545269): epithelial membrane protein 2 [K26256]
PDGFA (105537884): platelet-derived growth factor subunit A [K04359]
PDGFB (105538858): platelet-derived growth factor subunit B [K17386]
PDGFC (105532330): platelet-derived growth factor C [K05450]
PDGFD (105542755): platelet-derived growth factor D [K05450]
EGF (105532399): pro-epidermal growth factor isoform X1 [K04357]
IGF1 (105530906): insulin-like growth factor I isoform X1 [K05459]
VEGFA (105544346): vascular endothelial growth factor A isoform X1 [K05448]
VEGFB (105549166): vascular endothelial growth factor B [K16858]
PGF (105540798): placenta growth factor isoform X1 [K16859]
VEGFC (105543587): vascular endothelial growth factor C [K05449]
VEGFD (105550584): vascular endothelial growth factor D [K05449]
HGF (105543916): hepatocyte growth factor isoform X1 [K05460]
PDGFRA (105529382): platelet-derived growth factor receptor alpha isoform X1 [K04363; EC 2.7.10.1]
PDGFRB (105543434): platelet-derived growth factor receptor beta isoform X1 [K05089; EC 2.7.10.1]
IGF1R (105531828): insulin-like growth factor 1 receptor [K05087; EC 2.7.10.1]
KDR (105548470): vascular endothelial growth factor receptor 2 [K05098; EC 2.7.10.1]
EGFR (105529594): epidermal growth factor receptor [K04361; EC 2.7.10.1]
FLT1 (105553816): vascular endothelial growth factor receptor 1 [K05096; EC 2.7.10.1]
FLT4 (105537301): vascular endothelial growth factor receptor 3 [K05097; EC 2.7.10.1]
MET (105553697): hepatocyte growth factor receptor [K05099; EC 2.7.10.1]
ERBB2 (105553066): receptor tyrosine-protein kinase erbB-2 [K05083; EC 2.7.10.1]
EMP1 (105549194): epithelial membrane protein 1 [K26255]
SRC (105535793): proto-oncogene tyrosine-protein kinase Src [K05704; EC 2.7.10.2]
ARHGAP35 (105531723): rho GTPase-activating protein 35 [K05732]
ARHGAP5 (105553448): rho GTPase-activating protein 5 isoform X1 [K13709]
RHOA (105540348): transforming protein RhoA [K04513]
DIAPH1 (105534889): protein diaphanous homolog 1 isoform X1 [K05740]
ROCK1 (105551188): rho-associated protein kinase 1 [K04514; EC 2.7.11.39]
ROCK2 (105528513): rho-associated protein kinase 2 [K17388; EC 2.7.11.39]
MYL5 (105532701): myosin light chain 5 [K12753]
MYL7 (105541942): myosin regulatory light chain 2, atrial isoform isoform X1 [K12754]
MYL9 (105533817): myosin regulatory light polypeptide 9 isoform X1 [K12755]
MYL2 (105552261): myosin regulatory light chain 2, ventricular/cardiac muscle isoform isoform X1 [K12756]
MYL10 (105543340): myosin regulatory light chain 10 [K12756]
105551171: myosin regulatory light chain 12A [K12757]
MYL12B (105551173): myosin regulatory light chain 12B [K12757]
MYL11 (105541434): myosin regulatory light chain 2, skeletal muscle isoform [K12758]
PPP1CC (105552307): serine/threonine-protein phosphatase PP1-gamma catalytic subunit [K06269; EC 3.1.3.16]
PPP1CB (105533954): serine/threonine-protein phosphatase PP1-beta catalytic subunit [K06269; EC 3.1.3.16]
PPP1CA (105544467): serine/threonine-protein phosphatase PP1-alpha catalytic subunit [K06269; EC 3.1.3.16]
PPP1R12A (105540701): protein phosphatase 1 regulatory subunit 12A isoform X1 [K06270]
PPP1R12B (105547100): protein phosphatase 1 regulatory subunit 12B isoform X1 [K12329]
PPP1R12C (105551618): protein phosphatase 1 regulatory subunit 12C [K17457]
MYLK2 (105539494): myosin light chain kinase 2, skeletal/cardiac muscle [K00907; EC 2.7.11.18]
MYLK (105533181): myosin light chain kinase, smooth muscle isoform X1 [K00907; EC 2.7.11.18]
MYLK4 (105542846): myosin light chain kinase family member 4 [K00907; EC 2.7.11.18]
MYLK3 (105555490): myosin light chain kinase 3 [K00907; EC 2.7.11.18]
PIP5K1B (105532065): phosphatidylinositol 4-phosphate 5-kinase type-1 beta isoform X1 [K00889; EC 2.7.1.68]
PIP5K1A (105534790): phosphatidylinositol 4-phosphate 5-kinase type-1 alpha [K00889; EC 2.7.1.68]
PIP5K1C (105530091): phosphatidylinositol 4-phosphate 5-kinase type-1 gamma [K00889; EC 2.7.1.68]
ACTB (105551087): actin, cytoplasmic 1 isoform X1 [K05692]
ACTG1 (105549083): actin, cytoplasmic 2 [K05692]
RASGRF1 (105542260): ras-specific guanine nucleotide-releasing factor 1 isoform X1 [K04349]
CAPN2 (105554489): calpain-2 catalytic subunit isoform X1 [K03853; EC 3.4.22.53]
ACTN4 (105534584): alpha-actinin-4 [K05699]
ACTN1 (105554418): alpha-actinin-1 isoform X1 [K05699]
TLN1 (105539716): talin-1 [K06271]
TLN2 (105530250): talin-2 [K06271]
FLNA (105555383): filamin-A [K04437]
FLNB (105552667): filamin-B isoform X1 [K27392]
105527924: paxillin [K05760]
ILK (105533899): integrin-linked protein kinase isoform X1 [K06272; EC 2.7.11.1]
ZYX (105546624): zyxin [K06273]
VASP (105535860): vasodilator-stimulated phosphoprotein [K06274]
VCL (105547512): vinculin isoform X1 [K05700]
PARVA (105534331): alpha-parvin [K06275]
PARVB (105542452): beta-parvin isoform X1 [K06275]
PARVG (105542453): gamma-parvin [K06275]
PDPK1 (105541556): LOW QUALITY PROTEIN: 3-phosphoinositide-dependent protein kinase 1 [K06276; EC 2.7.11.1]
AKT3 (105540494): RAC-gamma serine/threonine-protein kinase isoform X1 [K04456; EC 2.7.11.1]
AKT1 (105541755): RAC-alpha serine/threonine-protein kinase [K04456; EC 2.7.11.1]
AKT2 (105542359): RAC-beta serine/threonine-protein kinase [K04456; EC 2.7.11.1]
GSK3B (105544615): glycogen synthase kinase-3 beta isoform X1 [K03083; EC 2.7.11.26]
CTNNB1 (105542652): catenin beta-1 isoform X1 [K02105]
PRKCA (105548239): protein kinase C alpha type [K02677; EC 2.7.11.13]
PRKCB (105545146): protein kinase C beta type [K19662; EC 2.7.11.13]
PRKCG (105539692): protein kinase C gamma type [K19663; EC 2.7.11.13]
PTK2 (105546847): focal adhesion kinase 1 [K05725; EC 2.7.10.2]
PIK3CA (105539923): phosphatidylinositol 4,5-bisphosphate 3-kinase catalytic subunit alpha isoform [K00922; EC 2.7.1.153]
PIK3CB (105552763): phosphatidylinositol 4,5-bisphosphate 3-kinase catalytic subunit beta isoform [K00922; EC 2.7.1.153]
PIK3CD (105549588): phosphatidylinositol 4,5-bisphosphate 3-kinase catalytic subunit delta isoform [K00922; EC 2.7.1.153]
PIK3R2 (105547376): phosphatidylinositol 3-kinase regulatory subunit beta [K02649]
PIK3R1 (105543389): phosphatidylinositol 3-kinase regulatory subunit alpha isoform X1 [K02649]
PIK3R3 (105531763): phosphatidylinositol 3-kinase regulatory subunit gamma isoform X1 [K02649]
PTEN (105546962): phosphatidylinositol 3,4,5-trisphosphate 3-phosphatase and dual-specificity protein phosphatase PTEN [K01110; EC 3.1.3.16, 3.1.3.48, 3.1.3.67]
VAV2 (105547822): guanine nucleotide exchange factor VAV2 [K05730]
VAV1 (105530127): proto-oncogene vav [K05730]
VAV3 (105531076): guanine nucleotide exchange factor VAV3 isoform X1 [K05730]
RAC1 (105551438): ras-related C3 botulinum toxin substrate 1 [K04392]
105546567: ras-related protein Rac1-like [K04392]
RAC2 (105538902): ras-related C3 botulinum toxin substrate 2 isoform X1 [K07860]
RAC3 (105531520): ras-related C3 botulinum toxin substrate 3 [K07861]
PAK1 (105546511): serine/threonine-protein kinase PAK 1 isoform X1 [K04409; EC 2.7.11.1]
PAK2 (105538759): LOW QUALITY PROTEIN: serine/threonine-protein kinase PAK 2 [K04410; EC 2.7.11.1]
PAK3 (105542811): serine/threonine-protein kinase PAK 3 isoform X1 [K05733; EC 2.7.11.1]
PAK4 (105534636): serine/threonine-protein kinase PAK 4 [K05734; EC 2.7.11.1]
PAK5 (105552841): serine/threonine-protein kinase PAK 7 [K05736; EC 2.7.11.1]
PAK6 (105546184): serine/threonine-protein kinase PAK 6 [K05735; EC 2.7.11.1]
CDC42 (105546828): cell division control protein 42 homolog isoform X1 [K04393]
BCAR1 (105537242): LOW QUALITY PROTEIN: breast cancer anti-estrogen resistance protein 1 [K05726]
CRK (105553544): adapter molecule crk [K04438]
CRKL (105544751): crk-like protein [K04438]
DOCK1 (105530187): dedicator of cytokinesis protein 1 [K13708]
RAPGEF1 (105554935): rap guanine nucleotide exchange factor 1 [K06277]
RAP1A (105554311): ras-related protein Rap-1A isoform X1 [K04353]
RAP1B (105537110): ras-related protein Rap-1b isoform X1 [K07836]
MAPK8 (105547365): mitogen-activated protein kinase 8 [K04440; EC 2.7.11.24]
MAPK10 (105554734): mitogen-activated protein kinase 10 isoform X1 [K04440; EC 2.7.11.24]
MAPK9 (105537274): mitogen-activated protein kinase 9 isoform X1 [K04440; EC 2.7.11.24]
JUN (105534921): transcription factor AP-1 [K04448]
BRAF (105550515): serine/threonine-protein kinase B-raf [K04365; EC 2.7.11.1]
CAV1 (105553699): caveolin-1 isoform X1 [K06278]
CAV3 (105554255): caveolin-3 [K12959]
FYN (105532442): tyrosine-protein kinase Fyn isoform X1 [K05703; EC 2.7.10.2]
SHC1 (105544828): SHC-transforming protein 1 isoform X1 [K06279]
SHC2 (105548833): SHC-transforming protein 2 [K17447]
SHC3 (105535962): SHC-transforming protein 3 [K17448]
SHC4 (105529990): SHC-transforming protein 4 [K17449]
GRB2 (105538707): growth factor receptor-bound protein 2 isoform X1 [K04364]
SOS1 (105551898): son of sevenless homolog 1 [K03099]
SOS2 (105553627): son of sevenless homolog 2 [K03099]
HRAS (105549333): GTPase HRas isoform X1 [K02833]
RAF1 (105542175): RAF proto-oncogene serine/threonine-protein kinase isoform X1 [K04366; EC 2.7.11.1]
MAP2K1 (105530797): dual specificity mitogen-activated protein kinase kinase 1 [K04368; EC 2.7.12.2]
MAPK3 (105541405): mitogen-activated protein kinase 3 isoform X1 [K04371; EC 2.7.11.24]
MAPK1 (105544764): mitogen-activated protein kinase 1 [K04371; EC 2.7.11.24]
ELK1 (105541696): ETS domain-containing protein Elk-1 [K04375]
CCND1 (105544506): G1/S-specific cyclin-D1 [K04503]
CCND2 (105551132): G1/S-specific cyclin-D2 isoform X1 [K10151]
CCND3 (105544297): G1/S-specific cyclin-D3 isoform X1 [K10152]
BIRC3 (105542732): baculoviral IAP repeat-containing protein 3 [K16060]
BIRC2 (105542734): baculoviral IAP repeat-containing protein 2 isoform X1 [K16060]
XIAP (105554881): E3 ubiquitin-protein ligase XIAP [K04725; EC 2.3.2.27]
BAD (105549098): bcl2-associated agonist of cell death [K02158]
BCL2 (105535165): apoptosis regulator Bcl-2 isoform X1 [K02161]

## Compounds on the reference map, across all species
1-Phosphatidyl-D-myo-inositol 4,5-bisphosphate; Phosphatidylinositol-3,4,5-trisphosphate

This pathway is Focal adhesion - Mandrillus leucophaeus (drill).
KEGG pathway mleu04510
Class: Cellular Processes > Cellular community - eukaryotes

Cell-matrix adhesions play essential roles in important biological processes including cell motility, cell proliferation, cell differentiation, regulation of gene expression and cell survival. At the cell-extracellular matrix contact points, specialized structures are formed and termed focal adhesions, where bundles of actin filaments are anchored to transmembrane receptors of the integrin family through a multi-molecular complex of junctional plaque proteins. Some of the constituents of focal adhesions participate in the structural link between membrane receptors and the actin cytoskeleton, while others are signalling molecules, including different protein kinases and phosphatases, their substrates, and various adapter proteins. Integrin signaling is dependent upon the non-receptor tyrosine kinase activities of the FAK and src proteins as well as the adaptor protein functions of FAK, src and Shc to initiate downstream signaling events. These signalling events culminate in reorganization of the actin cytoskeleton; a prerequisite for changes in cell shape and motility, and gene expression. Similar morphological alterations and modulation of gene expression are initiated by the binding of growth factors to their respective receptors, emphasizing the considerable crosstalk between adhesion- and growth factor-mediated signalling.

## Related pathways
MAPK signaling pathway; Cytokine-cytokine receptor interaction; Phosphatidylinositol signaling system; Cell cycle; PI3K-Akt signaling pathway; Wnt signaling pathway; ECM-receptor interaction; Regulation of actin cytoskeleton
